Protoheme biosynthesis in Orycteropus afer afer

Class: Porphyrin-containing compound metabolism. Proteins placed by automatic annotation (unreviewed entries).

Sub-pathway: protoheme from protoporphyrin-IX
Step 1 of 1: protoporphyrin ferrochelatase (EC 4.98.1.1). Genes: FECH (A0A8B6ZDJ5)
  heme b + 2 H(+) = protoporphyrin IX + Fe(2+) [RHEA:22584]
